Organism: Nicotiana benthamiana. Proteins placed by automatic annotation (unreviewed entries).

Sub-pathway: agmatine from L-arginine
Step 1 of 1: arginine decarboxylase (EC 4.1.1.19). Genes: A8R0S9
  L-arginine + H(+) = agmatine + CO2 [RHEA:17641]

Pathway: agmatine biosynthesis (amine and polyamine biosynthesis) in Nicotiana benthamiana.
